AGORA2 Bacillus nealsonii AAU1: Tryptophan metabolism
Organism: Bacillus nealsonii AAU1
11 reactions and 17 genes.

- 5-hydroxy-L-tryptophan + proton -> Carbon dioxide + Serotonin in the cytosol. 5-Hydroxy-L-Tryptophan Decarboxy-Lyase (EC 4.1.1.28), encoded by g.31084.CDS.3643 or g.31084.CDS.3776.
- 5-hydroxykynurenine + proton -> 5-Hydroxykynurenamine + Carbon dioxide in the cytosol. 5-Hydroxykynurenamine Decarboxy-Lyase (EC 4.1.1.28), encoded by g.31084.CDS.3776 or g.31084.CDS.3643.
- chorismate + L-glutamine -> anthranilate + L-glutamate + proton + Pyruvate in the cytosol. anthranilate synthase (EC 4.1.3.27), encoded by 1202533.3.3126_1.peg or 1202533.3.3127_2.peg.
- anthranilate + 5-Phospho-alpha-D-ribose 1-diphosphate -> Diphosphate + N-(5-Phospho-D-ribosyl)anthranilate in the cytosol. anthranilate phosphoribosyltransferase (EC 2.4.2.18), encoded by 1202533.3.3128_5.peg.
- N-(5-Phospho-D-ribosyl)anthranilate <-> 1-(2-Carboxyphenylamino)-1-deoxy-D-ribulose 5-phosphate in the cytosol. phosphoribosylanthranilate isomerase (EC 5.3.1.24), encoded by 1202533.3.3130_6.peg or 1202533.3.3131_6.peg.
- 1-(2-Carboxyphenylamino)-1-deoxy-D-ribulose 5-phosphate + proton -> C-(3-Indolyl)-glycerol 3-phosphate + Carbon dioxide + Water in the cytosol. indole-3-glycerol-phosphate synthase (EC 4.1.1.48), encoded by 1202533.3.3129_9.peg.
- C-(3-Indolyl)-glycerol 3-phosphate + L-serine -> Glyceraldehyde 3-phosphate + Water + L-tryptophan in the cytosol. tryptophan synthase (indoleglycerol phosphate) (EC 4.2.1.20), encoded by 1202533.3.3132_11.peg or 1202533.3.3133_11.peg or 1202533.3.3134_10.peg.
- proton + L-tryptophan -> Carbon dioxide + Tryptamine in the cytosol. L-Tryptophan Decarboxy-Lyase (EC 4.1.1.28), encoded by g.31084.CDS.3643 or g.31084.CDS.3776.
- C-(3-Indolyl)-glycerol 3-phosphate -> Glyceraldehyde 3-phosphate + Indole in the cytosol. tryptophan synthase (indoleglycerol phosphate) (EC 4.1.2.8, 4.2.1.20), encoded by (g.31084.CDS.3431 and (g.31084.CDS.3054 or g.31084.CDS.3225)) or g.31084.CDS.1831.
- Indole + L-serine -> Water + L-tryptophan in the cytosol. tryptophan synthase (indole) (EC 4.2.1.122, 4.2.1.20), encoded by (g.31084.CDS.3431 and (g.31084.CDS.3225 or g.31084.CDS.3054)) or g.31084.CDS.1831.
- chorismate + Ammonium -> anthranilate + Water + proton + Pyruvate in the cytosol. anthranilate synthase 2 (EC 4.1.3.27), encoded by g.31084.CDS.3087 and g.31084.CDS.3233.

Genes: g.31084.CDS.3643, g.31084.CDS.3776, 1202533.3.3128_5.peg, 1202533.3.3126_1.peg, 1202533.3.3127_2.peg, g.31084.CDS.3087, g.31084.CDS.3233, 1202533.3.3129_9.peg, 1202533.3.3130_6.peg, 1202533.3.3131_6.peg, 1202533.3.3132_11.peg, 1202533.3.3133_11.peg, 1202533.3.3134_10.peg, g.31084.CDS.3431, g.31084.CDS.3225, g.31084.CDS.3054, g.31084.CDS.1831